Citric Acid Cycle in Ohtaekwangia koreensis DSM 25262
Subsystem of EMBL GEMs Ohtaekwangia koreensis DSM 25262, a genome-scale metabolic model of Ohtaekwangia koreensis DSM 25262. It holds 12 reactions and 11 genes.
The model file names no subsystems; reactions are grouped by the subsystem or pathway that their identifiers have in BiGG, VMH, KEGG or MetaCyc, so a group may be only a fragment of its pathway.

- CoA + S Succinyldihydrolipoamide => Succinyl-CoA + Dihydrolipoamide in the cytosol. Oxoglutarate dehydrogenase (dihydrolipoamide S-succinyltransferase) (EC 2.3.1.61), encoded by WP_079687269.1.
- ATP + CoA + Succinate <=> ADP + Phosphate + Succinyl-CoA in the cytosol. Succinyl-CoA synthetase (ADP-forming) (EC 6.2.1.5), encoded by WP_079684819.1 and WP_079688849.1.
- Fumarate + H2O <=> L-Malate in the cytosol. Fumarase (EC 4.2.1.2), encoded by WP_079687696.1.
- L-Malate + NAD+ <=> H+ + NADH + Oxaloacetate in the cytosol. Malate dehydrogenase (EC 1.1.1.37), encoded by WP_079685062.1 or WP_079690092.1.
- Acetyl-CoA + H2O + Oxaloacetate => Citrate + CoA + H+ in the cytosol. Citrate synthase (EC 2.3.3.3), encoded by WP_079688893.1.
- Citrate <=> Isocitrate in the cytosol. Aconitase (EC 4.2.1.3), encoded by WP_079689160.1.
- Cis-Aconitate + H2O <=> Isocitrate in the cytosol. Aconitase (half-reaction B, Isocitrate hydro-lyase) (EC 4.2.1.3), encoded by WP_079689160.1.
- Isocitrate + NADP+ <=> 2-Oxoglutarate + CO2 + NADPH in the cytosol. Isocitrate dehydrogenase (NADP) (EC 1.1.1.42), encoded by WP_079688269.1.
- 2-Oxoglutarate + H+ => CO2 + Succinic semialdehyde in the cytosol. 2 oxoglutarate decarboxylase (EC 4.1.1.71), encoded by WP_079688721.1.
- Citrate <=> Cis-Aconitate + H2O in the cytosol. Aconitase (half-reaction A, Citrate hydro-lyase) (EC 4.2.1.3), encoded by WP_079689160.1.
- L-Malate + Ubiquinone-8 => Oxaloacetate + Ubiquinol-8 in the cytosol. Malate dehydrogenase (ubiquinone 8 as acceptor), encoded by WP_079685501.1.
- L-Malate + Menaquinone 8 => Menaquinol 8 + Oxaloacetate in the cytosol. Malate dehydrogenase (menaquinone 8 as acceptor), encoded by WP_079685501.1.